A KEGG organism pathway
Organism: Marinitoga piezophila (Prokaryotes > Bacteria > Thermotogota > Marinitoga)
Genes are placed on KEGG's reference pathway by orthology. The organism may not use every step.

Reactions
  2-Oxoadipate => Glutaryl-CoA. 2-Oxoadipate + CoA + NAD+ <=> Glutaryl-CoA + CO2 + NADH + H+ (R01933, EC 1.2.1.-). Catalysed by dihydrolipoyl dehydrogenase: Marpi_0024.
  (S)-3-Hydroxybutanoyl-CoA => Acetoacetyl-CoA. (S)-3-Hydroxybutanoyl-CoA + NAD+ <=> Acetoacetyl-CoA + NADH + H+ (R01975, EC 1.1.1.35). Catalysed by 3-hydroxyacyl-CoA dehydrogenase: Marpi_0526.
  Acetoacetyl-CoA => Acetyl-CoA. 2 Acetyl-CoA <=> CoA + Acetoacetyl-CoA (R00238, EC 2.3.1.9). Catalysed by acetyl-CoA C-acetyltransferase: Marpi_0485.

Name of this pathway: Tryptophan metabolism - Marinitoga piezophila
KEGG pathway mpz00380
Class: Metabolism > Amino acid metabolism
